Organism: Acer truncatum
Source: MapMan bin assignment (PLAZA 5.0)

Glucosylceramidase (4):
Atru.chr13.2483 Atru.chr13.2485 Atru.chr4.1741 Atru.chr6.388

Ceramidase activities (7):
Atru.chr1.2474, Atru.chr10.1229, Atru.chr10.1230, Atru.chr13.171, Atru.chr3.4051, Atru.chr4.1617, Atru.chr8.2131

Sphingosine kinase (1):
Atru.chr10.2000

Sphingosine-1-phosphate lyase (2):
Atru.BG.292.p, Atru.chr11.2357

MapMan bin: Lipid metabolism > lipid degradation > sphingolipid degradation
Identifier: 5.7.5
Parent bin: Lipid metabolism > lipid degradation
Child terms with annotated genes: Lipid metabolism > lipid degradation > sphingolipid degradation > glucosylceramidase (GCD) (4); Lipid metabolism > lipid degradation > sphingolipid degradation > ceramidase activities (7); Lipid metabolism > lipid degradation > sphingolipid degradation > sphingosine kinase (1); Lipid metabolism > lipid degradation > sphingolipid degradation > sphingosine-1-phosphate lyase (2)
